RNA biosynthesis > RNA polymerase II-dependent transcription > transcription co-activation > TAF module shared with SAGA/TFIId complexes
Populus trichocarpa, MapMan bin assignment (PLAZA 5.0)

Identifier: 15.3.4.1
Parent bin: RNA biosynthesis > RNA polymerase II-dependent transcription > transcription co-activation
Child terms with annotated genes: RNA biosynthesis > RNA polymerase II-dependent transcription > transcription co-activation > TAF module shared with SAGA/TFIId complexes > component TAF5 (2); RNA biosynthesis > RNA polymerase II-dependent transcription > transcription co-activation > TAF module shared with SAGA/TFIId complexes > component TAF6 (2); RNA biosynthesis > RNA polymerase II-dependent transcription > transcription co-activation > TAF module shared with SAGA/TFIId complexes > component TAF9 (1); RNA biosynthesis > RNA polymerase II-dependent transcription > transcription co-activation > TAF module shared with SAGA/TFIId complexes > component TAF10 (1); RNA biosynthesis > RNA polymerase II-dependent transcription > transcription co-activation > TAF module shared with SAGA/TFIId complexes > component TAF12 (3)

RNA biosynthesis > RNA polymerase II-dependent transcription > transcription co-activation > TAF module shared with SAGA/TFIId complexes > component TAF5 (2):
LOC7465413, LOC7489149

RNA biosynthesis > RNA polymerase II-dependent transcription > transcription co-activation > TAF module shared with SAGA/TFIId complexes > component TAF6 (2):
- LOC7468541 (transcription initiation factor TFIID subunit 6)
- LOC7487521 (transcription initiation factor TFIID subunit 6)

RNA biosynthesis > RNA polymerase II-dependent transcription > transcription co-activation > TAF module shared with SAGA/TFIId complexes > component TAF9 (1):
- LOC7478099 (transcription initiation factor TFIID subunit 9)

RNA biosynthesis > RNA polymerase II-dependent transcription > transcription co-activation > TAF module shared with SAGA/TFIId complexes > component TAF10 (1):
LOC7465449

RNA biosynthesis > RNA polymerase II-dependent transcription > transcription co-activation > TAF module shared with SAGA/TFIId complexes > component TAF12 (3):
LOC7478355, LOC7478108, LOC7454916
